One carbon pool by folate in [Clostridium] glycyrrhizinilyticum (metagenomic species pangenome msp_0510)
Subsystem of Gut microbiome atlas model msp_0510, a genome-scale metabolic model of [Clostridium] glycyrrhizinilyticum (metagenomic species pangenome msp_0510). It holds 14 reactions.
The model file names no subsystems; reactions are grouped by the subsystem or pathway that their identifiers have in BiGG, VMH, KEGG or MetaCyc, so a group may be only a fragment of its pathway.

1. 5,6,7,8-Tetrahydrofolate:NAD+ oxidoreductase (rxn00684), EC 1.5.1.3
   NADH + H+ + Dihydrofolate => NAD + Tetrahydrofolate  (cytosol)

2. Formate:tetrahydrofolate ligase (ADP-forming) (rxn00690), EC 3.5.4.9, 6.3.4.3
   ATP + Formate + Tetrahydrofolate => ADP + Phosphate + 10-Formyltetrahydrofolate  (cytosol)

3. 5,10-Methenyltetrahydrofolate 5-hydrolase(decyclizing) (rxn01211), EC 3.5.4.9, 6.3.4.3
   H2O + 5-10-Methenyltetrahydrofolate <=> H+ + 10-Formyltetrahydrofolate  (cytosol)

4. 10-Formyltetrahydrofolate:L-methionyl-tRNA N-formyltransferase (rxn06538), EC 2.1.2.9
   10-Formyltetrahydrofolate + L-Methionyl-tRNA => H+ + Tetrahydrofolate + N-Formylmethionyl-tRNA  (cytosol)

5. dihydrofolate reductase (rxn12649), EC 1.5.1.3
   2 NADP + Tetrahydrofolate => 2 NADPH + 2 H+ + Folate  (cytosol)

6. 5,6,7,8-Tetrahydrofolate:NAD+ oxidoreductase (rxn14120), EC 1.5.1.3
   2 NAD + Tetrahydrofolate <=> 2 NADH + 2 H+ + Folate  (cytosol)

7. 5,6,7,8-Tetrahydrofolate:NADP+ oxidoreductase (rxn00686), EC 1.5.1.3
   NADPH + H+ + Dihydrofolate => NADP + Tetrahydrofolate  (cytosol)

8. 5,10-methylenetetrahydrofolate:NADP+ oxidoreductase (rxn00907), EC 1.5.1.5
   NADP + 5-10-Methylenetetrahydrofolate <=> NADPH + 5-10-Methenyltetrahydrofolate  (cytosol)

9. rxn03005, EC 2.1.2.2
   H2O + 5-10-Methenyltetrahydrofolate + GAR => 2 H+ + Tetrahydrofolate + N-Formyl-GAR  (cytosol)

10. 5-methyltetrahydrofolate:NADP+ oxidoreductase (rxn00910), EC 1.5.1.20, 1.7.99.5
   NADPH + H+ + 5-10-Methylenetetrahydrofolate => NADP + 5-Methyltetrahydrofolate  (cytosol)

11. Dihydrofolate:NAD+ oxidoreductase (rxn01601), EC 1.5.1.3
   NAD + Dihydrofolate => NADH + H+ + Folate  (cytosol)

12. Dihydrofolate:NADP+ oxidoreductase (rxn01602), EC 1.5.1.3
   NADP + Dihydrofolate => NADPH + H+ + Folate  (cytosol)

13. 5-Formyltetrahydrofolate cyclo-ligase (ADP-forming) (rxn01653), EC 6.3.3.2
   ATP + 5-Formyltetrahydrofolate => ADP + Phosphate + 5-10-Methenyltetrahydrofolate  (cytosol)

14. 5-methyltetrahydrofolate:NAD+ oxidoreductase (rxn04954), EC 1.5.1.20
   NADH + H+ + 5-10-Methylenetetrahydrofolate => NAD + 5-Methyltetrahydrofolate  (cytosol)